Organism: Phyllobacterium bourgognense. Proteins placed by automatic annotation (unreviewed entries).

Sub-pathway: N-formimidoyl-L-glutamate from L-histidine
Step 1 of 3: histidine ammonia-lyase (EC 4.3.1.3). Genes: hutH (C7476_112150, A0A368YL77)
  L-histidine = trans-urocanate + NH4(+) [RHEA:21232]
Step 2 of 3: urocanate hydratase (EC 4.2.1.49). Genes: hutU (C7476_112148, A0A368YL76)
  4-imidazolone-5-propanoate = trans-urocanate + H2O [RHEA:13101]
Step 3 of 3: imidazolonepropionase (EC 3.5.2.7). Genes: hutI (C7476_112151, A0A368YS69)
  4-imidazolone-5-propanoate + H2O = N-formimidoyl-L-glutamate [RHEA:23660]

Pathway: L-histidine degradation into L-glutamate (amino-acid degradation) in Phyllobacterium bourgognense.
